Cellular respiration > pyruvate oxidation
Fragaria vesca, MapMan bin assignment (PLAZA 5.0)

Identifier: 2.2
Parent bin: Cellular respiration
Child terms with annotated genes: Cellular respiration > pyruvate oxidation > mitochondrial pyruvate dehydrogenase complex (6)

Cellular respiration > pyruvate oxidation > mitochondrial pyruvate dehydrogenase complex (6):
- FvH4_4g20900
- FvH4_4g21480
- FvH4_4g23110
- FvH4_4g35280
- FvH4_6g34140
- FvH4_7g18300
